# Glutathione metabolism - Streptomyces pluripotens
KEGG pathway splu00480
Organism: Streptomyces pluripotens (Prokaryotes > Bacteria > Actinomycetota > Streptomyces)
Genes are placed on KEGG's reference pathway by orthology. The organism may not use every step.
Class: Metabolism > Metabolism of other amino acids

## Reactions
* L-Glutamate => gamma-L-Glutamyl-L-cysteine. ATP + L-Glutamate + L-Cysteine <=> ADP + Orthophosphate + gamma-L-Glutamyl-L-cysteine (R00894, EC 6.3.2.2). Catalysed by glutamate---cysteine ligase: LK06_001535; glutamate---cysteine ligase / carboxylate-amine ligase: LK06_030805.
* 5-Oxoproline => L-Glutamate. ATP + 5-Oxoproline + 2 H2O <=> ADP + Orthophosphate + L-Glutamate (R00251, EC 3.5.2.9). Catalysed by 5-oxoprolinase (ATP-hydrolysing): LK06_003750.
* Glutathione => Glutathione disulfide. Hydrogen peroxide + 2 Glutathione <=> Glutathione disulfide + 2 H2O (R00274, EC 1.11.1.9). Catalysed by glutathione peroxidase: LK06_019000.
* Glutathione => Cys-Gly + L-Glutamate. Glutathione + H2O <=> Cys-Gly + L-Glutamate (R00494, EC 3.4.19.13). Catalysed by gamma-glutamyltranspeptidase / glutathione hydrolase: LK06_027685.
* Cys-Gly => Glycine + L-Cysteine. Cys-Gly + H2O <=> L-Cysteine + Glycine (R00899, EC 3.4.11.1, 3.4.11.2). Catalysed by leucyl aminopeptidase: LK06_007775; aminopeptidase N: LK06_009975, LK06_010010.
* Glutathione + L-Amino acid => (5-L-Glutamyl)-L-amino acid + Cys-Gly. Glutathione + L-Amino acid <=> Cys-Gly + (5-L-Glutamyl)-L-amino acid (R01262, EC 2.3.2.2). Catalysed by gamma-glutamyltranspeptidase / glutathione hydrolase: LK06_027685.
* R-S-Glutathione => R-S-Cysteinylglycine + L-Glutamate. R-S-Glutathione + H2O <=> R-S-Cysteinylglycine + L-Glutamate (R03916, EC 2.3.2.2). Catalysed by gamma-glutamyltranspeptidase / glutathione hydrolase: LK06_027685.
* R-S-Cysteinylglycine => S-Substituted L-cysteine + Glycine. R-S-Cysteinylglycine + H2O <=> S-Substituted L-cysteine + Glycine (R04951, EC 3.4.11.1, 3.4.11.2). Catalysed by leucyl aminopeptidase: LK06_007775; aminopeptidase N: LK06_009975, LK06_010010.
* NADP+ => NADPH. Isocitrate + NADP+ <=> 2-Oxoglutarate + CO2 + NADPH + H+ (R00267, EC 1.1.1.42). Catalysed by isocitrate dehydrogenase: LK06_002080.
* NADP+ => NADPH. 6-Phospho-D-gluconate + NADP+ <=> D-Ribulose 5-phosphate + CO2 + NADPH + H+ (R01528, EC 1.1.1.44). Catalysed by 6-phosphogluconate dehydrogenase: LK06_028250, LK06_001785, LK06_015790.
* NADP+ => NADPH. beta-D-Glucose 6-phosphate + NADP+ <=> D-Glucono-1,5-lactone 6-phosphate + NADPH + H+ (R02736, EC 1.1.1.363, 1.1.1.49). Catalysed by glucose-6-phosphate 1-dehydrogenase: LK06_028265, LK06_006530.
* L-Ornithine => Putrescine. L-Ornithine <=> Putrescine + CO2 (R00670, EC 4.1.1.17). Catalysed by ornithine decarboxylase: LK06_026075.
* Putrescine => Spermidine. S-Adenosylmethioninamine + Putrescine <=> 5'-Methylthioadenosine + Spermidine (R01920, EC 2.5.1.16). Catalysed by spermidine synthase: LK06_014595.
* Cadaverine => Aminopropylcadaverine. S-Adenosylmethioninamine + Cadaverine <=> 5'-Methylthioadenosine + Aminopropylcadaverine (R08359, EC 2.5.1.16). Catalysed by spermidine synthase: LK06_014595.
